Organism: Cynara cardunculus var. scolymus. Proteins placed by automatic annotation (unreviewed entries).

Sub-pathway: 2-dehydro-3-deoxy-D-gluconate from pectin
Step 1 of 5: pectinesterase (EC 3.1.1.11). Genes: Ccrd_023925 (A0A103GCH9), Ccrd_024751 (A0A103XBZ9), Ccrd_025550 (A0A103XDL9), Ccrd_008166 (A0A103XFK7), Ccrd_005276 (A0A103XL34), Ccrd_005069 (A0A103XLE1), Ccrd_003899 (A0A103XNX1), Ccrd_003403 (A0A103XPD8), Ccrd_003442 (A0A103XPH8), Ccrd_002844 (A0A103XQT9), Ccrd_021991 (A0A103XZL5), Ccrd_021819 (A0A103XZV9), Ccrd_021818 (A0A103XZZ1), Ccrd_019147 (A0A103Y4S8), Ccrd_018582 (A0A103Y5Z5), Ccrd_017695 (A0A103Y7L1), Ccrd_017169 (A0A103Y8K6), Ccrd_014443 (A0A103YDQ8), Ccrd_013262 (A0A103YFW9), Ccrd_013114 (A0A103YG74), Ccrd_013141 (A0A103YG83), Ccrd_011397 (A0A103YJE0), Ccrd_011172 (A0A103YJX2), Ccrd_009389 (A0A103YN95), Ccrd_009076 (A0A103YNP9), Ccrd_009045 (A0A103YNS0), Ccrd_009049 (A0A103YNW5), Ccrd_008814 (A0A118JT55), Ccrd_007019 (A0A118JTH6), Ccrd_006765 (A0A118JTX1), Ccrd_006764 (A0A118JTY2), Ccrd_004729 (A0A118JUY1), Ccrd_004644 (A0A118JVN2), Ccrd_003877 (A0A118JW10), Ccrd_003881 (A0A118JWE8), Ccrd_002809 (A0A118JWP0), Ccrd_023888 (A0A118JYG5), Ccrd_017045 (A0A118K2M4), Ccrd_016223 (A0A118K352), Ccrd_008211 (A0A124SB80), Ccrd_004073 (A0A124SCH9), Ccrd_003441 (A0A124SCQ1), Ccrd_017166 (A0A124SFW4), Ccrd_010503 (A0A124SHZ7)
  [(1->4)-alpha-D-galacturonosyl methyl ester](n) + n H2O = [(1->4)-alpha-D-galacturonosyl](n) + n methanol + n H(+) [RHEA:22380]

Not placed at a step:
Other members. Genes: Ccrd_025292 (A0A103XB46), Ccrd_007587 (A0A103XH01), Ccrd_001790 (A0A103XSK8), Ccrd_001791 (A0A103XSL4), Ccrd_022798 (A0A103XY16), Ccrd_021755 (A0A103XZW8), Ccrd_021439 (A0A103Y0Q8), Ccrd_019177 (A0A103Y4Q5), Ccrd_016637 (A0A103Y9M5), Ccrd_015998 (A0A103YAR5), Ccrd_014769 (A0A103YD34), Ccrd_012421 (A0A103YHK6), Ccrd_011920 (A0A103YIG7), Ccrd_011840 (A0A103YIL1), Ccrd_006984 (A0A118JUG6), Ccrd_003692 (A0A118JVL8), Ccrd_013485 (A0A118K4W0), Ccrd_009264 (A0A118K7I9), Ccrd_023059 (A0A124SE21)

Pathway: pectin degradation (glycan metabolism) in Cynara cardunculus var. scolymus.
